Target: SLC19A3
Organism: Homo sapiens
Evidence: text mining, prediction, high-throughput screens or automatic expansion of pathway diagrams; not curated as such by hand
Identifier: Q9BZV2
Protein name: Thiamine transporter 2

Text-mined or predicted regulation:
1. Transcription factors without a cited paper, each regulates transcription of SLC19A3: CEBPA [ARACNe-GTEx, PAZAR, DoRothEA confidence D]; CTCF, ESR1, FOS, FOXA1, GATA3, HNF4A, STAT1, TFAP2C [PAZAR, DoRothEA confidence D]